4 hydroxyphenylacetate catabolism in Nocardia asteroides NBRC 15531
Subsystem of EMBL GEMs Nocardia asteroides NBRC 15531, a genome-scale metabolic model of Nocardia asteroides NBRC 15531. It holds 3 reactions and 2 genes.
The model file names no subsystems; reactions are grouped by the subsystem or pathway that their identifiers have in BiGG, VMH, KEGG or MetaCyc, so a group may be only a fragment of its pathway.

- 5-Carboxymethyl-2-hydroxymuconate -> 5-Carboxy-2-oxohept-3-enedioate in the cytosol. 5 carboxymethyl 2 hydroxymuconate delta isomerase (EC 5.3.3.10), no gene assigned.
- H+ + 5-Carboxy-2-oxohept-3-enedioate -> CO2 + 2-Hydroxyhepta-2-4-dienedioate in the cytosol. 5 carboxy 2 oxohept 3 enedioate decarboxylation, encoded by EL493_RS21135 or EL493_RS26925.
- O2 + 3-4-Dihydroxyphenylacetate -> H+ + 2-Hydroxy-5-carboxymethylmuconate-Semialdehyde in the cytosol. 3 4 dihydroxyphenylacetate 2 3 dioxygenase (EC 1.13.11.15), no gene assigned.